Organism: Nonomuraea deserti. Proteins placed by automatic annotation (unreviewed entries).

Member: aldose 1-epimerase (EC 5.1.3.3). Genes: E1292_16465 (A0A4R4VKW3)
  alpha-D-glucose = beta-D-glucose [RHEA:10264]

Pathway: hexose metabolism (carbohydrate metabolism) in Nonomuraea deserti.
